ecModel_batch_curated (Yeast-Species-GEMs, ec_Tetrapisispora_phaffii_GEM): Phagosome
Organism: Tetrapisispora phaffii
18 reactions and 17 genes.

1. V-ATPase, Golgi (r_1085), EC 3.1.-.-, 3.6.3.14
   ATP [cytoplasm] + H+ [cytoplasm] + H2O [cytoplasm] => ADP [cytoplasm] + 2 H+ [Golgi] + phosphate [cytoplasm]
   Genes: (G8BNE3_TETPH and G8BNB8_TETPH and G8C1I0_TETPH and G8BY74_TETPH and G8BZE0_TETPH and G8BPI7_TETPH and G8BTK6_TETPH and G8C1B9_TETPH and G8BPA5_TETPH and G8C1A8_TETPH and G8C102_TETPH and G8BTX7_TETPH and G8BTC7_TETPH) or (G8BNE3_TETPH and G8BNB8_TETPH and G8C1I0_TETPH and G8BY74_TETPH and G8BZE0_TETPH and G8BPI7_TETPH and G8BTK6_TETPH and G8C1B9_TETPH and G8BPA5_TETPH and G8BVH9_TETPH and G8C102_TETPH and G8BTX7_TETPH and G8BTC7_TETPH) or (G8BNE3_TETPH and G8BNB8_TETPH and G8C1I0_TETPH and G8BY74_TETPH and G8BZE0_TETPH and G8BPI7_TETPH and G8BTK6_TETPH and G8C1B9_TETPH and G8BPA5_TETPH and G8C1A8_TETPH and G8C102_TETPH and G8BTX7_TETPH and G8BTC7_TETPH) or (G8BNE3_TETPH and G8BNB8_TETPH and G8C1I0_TETPH and G8BY74_TETPH and G8BZE0_TETPH and G8BPI7_TETPH and G8BTK6_TETPH and G8C1B9_TETPH and G8BPA5_TETPH and G8BVH9_TETPH and G8C102_TETPH and G8BTX7_TETPH and G8BTC7_TETPH)

2. V-ATPase, vacuole (r_1086), EC 3.1.-.-, 3.6.3.14
   ATP [cytoplasm] + H+ [cytoplasm] + H2O [cytoplasm] => ADP [cytoplasm] + 2 H+ [vacuole] + phosphate [cytoplasm]
   Genes: (G8BNE3_TETPH and G8BNB8_TETPH and G8C1I0_TETPH and G8BY74_TETPH and G8BZE0_TETPH and G8BPI7_TETPH and G8BTK6_TETPH and G8C1B9_TETPH and G8BPA5_TETPH and G8C1A8_TETPH and G8C102_TETPH and G8BTX7_TETPH and G8BTC7_TETPH) or (G8BNE3_TETPH and G8BNB8_TETPH and G8C1I0_TETPH and G8BY74_TETPH and G8BZE0_TETPH and G8BPI7_TETPH and G8BTK6_TETPH and G8C1B9_TETPH and G8BPA5_TETPH and G8BVH9_TETPH and G8C102_TETPH and G8BTX7_TETPH and G8BTC7_TETPH) or (G8BNE3_TETPH and G8BNB8_TETPH and G8C1I0_TETPH and G8BY74_TETPH and G8BZE0_TETPH and G8BPI7_TETPH and G8BTK6_TETPH and G8C1B9_TETPH and G8BPA5_TETPH and G8C1A8_TETPH and G8C102_TETPH and G8BTX7_TETPH and G8BTC7_TETPH) or (G8BNE3_TETPH and G8BNB8_TETPH and G8C1I0_TETPH and G8BY74_TETPH and G8BZE0_TETPH and G8BPI7_TETPH and G8BTK6_TETPH and G8C1B9_TETPH and G8BPA5_TETPH and G8BVH9_TETPH and G8C102_TETPH and G8BTX7_TETPH and G8BTC7_TETPH)

3. phosphatidylinositol 3-kinase (1-16:0, 2-16:1), vacuolar membrane (No1) (r_2852No1)
   1-phosphatidyl-1D-myo-inositol (1-16:0, 2-16:1) [vacuolar membrane] + ATP [vacuolar membrane] + 0.00035088 prot_G8BNG8 [cytoplasm] + 0.00035088 prot_G8BRK8 [cytoplasm] => H+ [vacuolar membrane] + ADP [vacuolar membrane] + 1-phosphatidyl-1D-myo-inositol 3-phosphate (1-16:0, 2-16:1) [vacuolar membrane]
   Genes: G8BNG8_TETPH and G8BRK8_TETPH

4. PI 3-P 5-kinase (1-16:0, 2-16:1), vacuolar membrane (r_2876), EC 2.7.1.150
   ATP + 1-phosphatidyl-1D-myo-inositol 3-phosphate (1-16:0, 2-16:1) => H+ + ADP + 1-phosphatidyl-1D-myo-inositol 3,5-bisphosphate (1-16:0, 2-16:1)  (vacuolar membrane)
   Genes: G8BN30_TETPH

5. phosphatidylinositol 3-kinase (1-16:1, 2-16:1), vacuolar membrane (No1) (r_2853No1)
   ATP [vacuolar membrane] + 1-phosphatidyl-1D-myo-inositol (1-16:1, 2-16:1) [vacuolar membrane] + 0.00035088 prot_G8BNG8 [cytoplasm] + 0.00035088 prot_G8BRK8 [cytoplasm] => H+ [vacuolar membrane] + ADP [vacuolar membrane] + 1-phosphatidyl-1D-myo-inositol 3-phosphate (1-16:1, 2-16:1) [vacuolar membrane]
   Genes: G8BNG8_TETPH and G8BRK8_TETPH

6. PI 3-P 5-kinase (1-16:1, 2-16:1), vacuolar membrane (r_2877), EC 2.7.1.150
   ATP + 1-phosphatidyl-1D-myo-inositol 3-phosphate (1-16:1, 2-16:1) => H+ + ADP + 1-phosphatidyl-1D-myo-inositol 3,5-bisphosphate (1-16:1, 2-16:1)  (vacuolar membrane)
   Genes: G8BN30_TETPH

7. phosphatidylinositol 3-kinase (1-18:0, 2-16:1), vacuolar membrane (No1) (r_2854No1)
   ATP [vacuolar membrane] + 1-phosphatidyl-1D-myo-inositol (1-18:0, 2-16:1) [vacuolar membrane] + 0.00035088 prot_G8BNG8 [cytoplasm] + 0.00035088 prot_G8BRK8 [cytoplasm] => H+ [vacuolar membrane] + ADP [vacuolar membrane] + 1-phosphatidyl-1D-myo-inositol 3-phosphate (1-18:0, 2-16:1) [vacuolar membrane]
   Genes: G8BNG8_TETPH and G8BRK8_TETPH

8. PI 3-P 5-kinase (1-18:0, 2-16:1), vacuolar membrane (r_2878), EC 2.7.1.150
   ATP + 1-phosphatidyl-1D-myo-inositol 3-phosphate (1-18:0, 2-16:1) => H+ + ADP + 1-phosphatidyl-1D-myo-inositol 3,5-bisphosphate (1-18:0, 2-16:1)  (vacuolar membrane)
   Genes: G8BN30_TETPH

9. phosphatidylinositol 3-kinase (1-18:1, 2-16:1), vacuolar membrane (No1) (r_2855No1)
   ATP [vacuolar membrane] + 1-phosphatidyl-1D-myo-inositol (1-18:1, 2-16:1) [vacuolar membrane] + 0.00035088 prot_G8BNG8 [cytoplasm] + 0.00035088 prot_G8BRK8 [cytoplasm] => H+ [vacuolar membrane] + ADP [vacuolar membrane] + 1-phosphatidyl-1D-myo-inositol 3-phosphate (1-18:1, 2-16:1) [vacuolar membrane]
   Genes: G8BNG8_TETPH and G8BRK8_TETPH

10. PI 3-P 5-kinase (1-18:1, 2-16:1), vacuolar membrane (r_2879), EC 2.7.1.150
   ATP + 1-phosphatidyl-1D-myo-inositol 3-phosphate (1-18:1, 2-16:1) => H+ + ADP + 1-phosphatidyl-1D-myo-inositol 3,5-bisphosphate (1-18:1, 2-16:1)  (vacuolar membrane)
   Genes: G8BN30_TETPH

11. phosphatidylinositol 3-kinase (1-16:0, 2-18:1), vacuolar membrane (No1) (r_2856No1)
   ATP [vacuolar membrane] + 1-phosphatidyl-1D-myo-inositol (1-16:0, 2-18:1) [vacuolar membrane] + 0.00035088 prot_G8BNG8 [cytoplasm] + 0.00035088 prot_G8BRK8 [cytoplasm] => H+ [vacuolar membrane] + ADP [vacuolar membrane] + 1-phosphatidyl-1D-myo-inositol 3-phosphate (1-16:0, 2-18:1) [vacuolar membrane]
   Genes: G8BNG8_TETPH and G8BRK8_TETPH

12. PI 3-P 5-kinase (1-16:0, 2-18:1), vacuolar membrane (r_2880), EC 2.7.1.150
   ATP + 1-phosphatidyl-1D-myo-inositol 3-phosphate (1-16:0, 2-18:1) => H+ + ADP + 1-phosphatidyl-1D-myo-inositol 3,5-bisphosphate (1-16:0, 2-18:1)  (vacuolar membrane)
   Genes: G8BN30_TETPH

13. phosphatidylinositol 3-kinase (1-16:1, 2-18:1), vacuolar membrane (No1) (r_2857No1)
   ATP [vacuolar membrane] + 1-phosphatidyl-1D-myo-inositol (1-16:1, 2-18:1) [vacuolar membrane] + 0.00035088 prot_G8BNG8 [cytoplasm] + 0.00035088 prot_G8BRK8 [cytoplasm] => H+ [vacuolar membrane] + ADP [vacuolar membrane] + 1-phosphatidyl-1D-myo-inositol 3-phosphate (1-16:1, 2-18:1) [vacuolar membrane]
   Genes: G8BNG8_TETPH and G8BRK8_TETPH

14. PI 3-P 5-kinase (1-16:1, 2-18:1), vacuolar membrane (r_2881), EC 2.7.1.150
   ATP + 1-phosphatidyl-1D-myo-inositol 3-phosphate (1-16:1, 2-18:1) => H+ + ADP + 1-phosphatidyl-1D-myo-inositol 3,5-bisphosphate (1-16:1, 2-18:1)  (vacuolar membrane)
   Genes: G8BN30_TETPH

15. phosphatidylinositol 3-kinase (1-18:0, 2-18:1), vacuolar membrane (No1) (r_2858No1)
   ATP [vacuolar membrane] + 1-phosphatidyl-1D-myo-inositol (1-18:0, 2-18:1) [vacuolar membrane] + 0.00035088 prot_G8BNG8 [cytoplasm] + 0.00035088 prot_G8BRK8 [cytoplasm] => H+ [vacuolar membrane] + ADP [vacuolar membrane] + 1-phosphatidyl-1D-myo-inositol 3-phosphate (1-18:0, 2-18:1) [vacuolar membrane]
   Genes: G8BNG8_TETPH and G8BRK8_TETPH

16. PI 3-P 5-kinase (1-18:0, 2-18:1), vacuolar membrane (r_2882), EC 2.7.1.150
   ATP + 1-phosphatidyl-1D-myo-inositol 3-phosphate (1-18:0, 2-18:1) => H+ + ADP + 1-phosphatidyl-1D-myo-inositol 3,5-bisphosphate (1-18:0, 2-18:1)  (vacuolar membrane)
   Genes: G8BN30_TETPH

17. phosphatidylinositol 3-kinase (1-18:1, 2-18:1), vacuolar membrane (No1) (r_2859No1)
   ATP [vacuolar membrane] + 1-phosphatidyl-1D-myo-inositol (1-18:1, 2-18:1) [vacuolar membrane] + 0.00035088 prot_G8BNG8 [cytoplasm] + 0.00035088 prot_G8BRK8 [cytoplasm] => H+ [vacuolar membrane] + ADP [vacuolar membrane] + 1-phosphatidyl-1D-myo-inositol 3-phosphate (1-18:1, 2-18:1) [vacuolar membrane]
   Genes: G8BNG8_TETPH and G8BRK8_TETPH

18. PI 3-P 5-kinase (1-18:1, 2-18:1), vacuolar membrane (r_2883), EC 2.7.1.150
   ATP + 1-phosphatidyl-1D-myo-inositol 3-phosphate (1-18:1, 2-18:1) => H+ + ADP + 1-phosphatidyl-1D-myo-inositol 3,5-bisphosphate (1-18:1, 2-18:1)  (vacuolar membrane)
   Genes: G8BN30_TETPH

Genes: G8BN30_TETPH, G8BNE3_TETPH, G8BNB8_TETPH, G8C1I0_TETPH, G8BY74_TETPH, G8BZE0_TETPH, G8BPI7_TETPH, G8BTK6_TETPH, G8C1B9_TETPH, G8BPA5_TETPH, G8C1A8_TETPH, G8C102_TETPH, G8BTX7_TETPH, G8BTC7_TETPH, G8BVH9_TETPH, G8BNG8_TETPH, G8BRK8_TETPH